Heme O biosynthesis in Paenirhodobacter enshiensis

Class: Porphyrin-containing compound metabolism. Proteins placed by automatic annotation (unreviewed entries).

Sub-pathway: heme O from protoheme
Step 1 of 1: heme o synthase (EC 2.5.1.141). Genes: ctaB (CG50_16125, A0A086XZT5)
  heme b + (2E,6E)-farnesyl diphosphate + H2O = Fe(II)-heme o + diphosphate [RHEA:28070]
